Organism: Rugamonas fusca. Proteins placed by automatic annotation (unreviewed entries).

Sub-pathway: D-alanine from L-alanine
Step 1 of 1: alanine racemase (EC 5.1.1.1). Genes: alr (H3H36_06925, A0A7W2EG73)
  L-alanine = D-alanine [RHEA:20249]

Pathway: D-alanine biosynthesis (amino-acid biosynthesis) in Rugamonas fusca.
